L-tryptophan biosynthesis in Dialister invisus DSM 15470

Class: Amino-acid biosynthesis. Proteins placed by automatic annotation (unreviewed entries).

Sub-pathway: L-tryptophan from chorismate
Step 5 of 5: tryptophan synthase (EC 4.2.1.20). Genes: trpA (GCWU000321_00297, C9LLF1), trpB (GCWU000321_00298, C9LLF2)
  (1S,2R)-1-C-(indol-3-yl)glycerol 3-phosphate + L-serine = D-glyceraldehyde 3-phosphate + L-tryptophan + H2O [RHEA:10532]
